L-histidine degradation into L-glutamate in Caligus rogercresseyi

Class: Amino-acid degradation. Proteins placed by automatic annotation (unreviewed entries).

Other members. Genes: FKW44_021856 (A0A7T8JWQ0)
